LPS lipid A biosynthesis in Pseudomonas paraeruginosa

Class: Bacterial outer membrane biogenesis. Proteins placed by automatic annotation (unreviewed entries).

Member: UDP-N-acetylglucosamine diphosphorylase (EC 2.7.7.23); glucosamine-1-phosphate N-acetyltransferase (EC 2.3.1.157). Genes: glmU (CSB93_1211, A0A2R3ISX8)
  N-acetyl-alpha-D-glucosamine 1-phosphate + UTP + H(+) = UDP-N-acetyl-alpha-D-glucosamine + diphosphate [RHEA:13509]
  alpha-D-glucosamine 1-phosphate + acetyl-CoA = N-acetyl-alpha-D-glucosamine 1-phosphate + CoA + H(+) [RHEA:13725]
Member: UDP-3-O-(3-hydroxymyristoyl)glucosamine N-acyltransferase (EC 2.3.1.191). Genes: lpxD (CSB93_2645, A0A2R3ISP5)
  a UDP-3-O-[(3R)-3-hydroxyacyl]-alpha-D-glucosamine + a (3R)-hydroxyacyl-[ACP] = a UDP-2-N,3-O-bis[(3R)-3-hydroxyacyl]-alpha-D-glucosamine + holo-[ACP] + H(+) [RHEA:53836]
Member: lipid-A-disaccharide synthase (EC 2.4.1.182). Genes: lpxB (CSB93_2648, A0A2R3J3I0)
  a lipid X + a UDP-2-N,3-O-bis[(3R)-3-hydroxyacyl]-alpha-D-glucosamine = a lipid A disaccharide + UDP + H(+) [RHEA:67828]
